Organism: Xenorhabdus nematophila ATCC 19061. Proteins placed by automatic annotation (unreviewed entries).

Member: tRNA (guanine(46)-N(7))-methyltransferase (EC 2.1.1.33). Genes: yggH (XNC1_3125, D3VKS1)
  guanosine(46) in tRNA + S-adenosyl-L-methionine = N(7)-methylguanosine(46) in tRNA + S-adenosyl-L-homocysteine [RHEA:42708]

Pathway: N(7)-methylguanine-tRNA biosynthesis (trna modification) in Xenorhabdus nematophila ATCC 19061.
